# NAD Salvage (SMP0405660)

Organism: Prevotella bivia DSM 20514
Category: Metabolite Pathway / Metabolic
Propagated by homology from SMP0000850

## Description
NAD molecules have a relatively short half-life. NAD can be degraded by enzymes, and the degraded NAD molecule can be recouped by NAD salvage cycles. NAD salvage cycles can be used for recycling degraded NAD products such as nicotinamide and nicotinamide D-ribonucleotide. NAD salvage cycles can also be used for absorption of exogenous NAD+. NAD reacts spontaneously with water resulting in the release of hydrogen ion, AMP and beta-nicotinamide D-ribonucleotide. This enzyme can either interact spontaneously with water resulting in the release of D-ribofuranose 5-phosphate, hydrogen ion and Nacinamide. On the other hand beta-nicotinamide D-ribonucleotide can also react with water through NMN amidohydrolase resulting in ammonium, and Nicotinate beta-D-ribonucleotide. Also it can interact with water spontaneously resulting in the release of phosphate resulting in a Nicotinamide riboside. Niacinamide interacts with water through a nicotinamidase resulting in a release of ammonium and nicotinic acid. Nicotinic acid interacts with water and phosphoribosyl pyrophosphate through an ATP driven nicotinate phosphoribosyltransferase resulting in the release of ADP, pyrophosphate and phosphate and nicotinate beta-D-ribonucleotide. Nicotinamide riboside interacts with an ATP driven NadR DNA-binding transcriptional repressor and NMN adenylyltransferase (Escherichia coli) resulting in a ADP, hydrogen ion and beta-nicotinamide D-ribonucleotide. The latter interacts with ATP and hydrogen ions through NadR DNA-binding transcriptional repressor and NMN adenylyltransferase resulting in pyrophosphate and NAD. Nicotinate beta-D-ribonucleotide is adenylated through the interaction with ATP and a hydrogen ion through a nicotinate-mononucleotide adenylyltransferase resulting in pyrophosphate and Nicotinic acid adenine dinucleotide. Nicotinic acid adenine dinucleotide interacts with L-glutamine and water through an ATP driven NAD synthease, NH3-dependent resulting in AMP, pyrophosphate, hydrogen ion, L-glutamic acid and NAD.

## Reactions among these elements
1. Nicotinic acid adenine dinucleotide + Adenosine triphosphate + Water + L-Glutamine => NAD + Adenosine monophosphate + Pyrophosphate + L-Glutamic acid; enzyme: Glutamine-dependent NAD(+) synthetase
2. NAD + Water => 2 Hydrogen Ion + Adenosine monophosphate + β-nicotinamide D-ribonucleotide
3. β-nicotinamide D-ribonucleotide + Water => Hydrogen Ion + D-ribofuranose 5-phosphate 	 + Niacinamide
4. Niacinamide + Water => Ammonium + Nicotinic acid; enzyme: NICOTINAMIDASE, Nicotinamidase
5. Nicotinic acid + Water + Adenosine triphosphate + Phosphoribosyl pyrophosphate => Phosphate + Adenosine diphosphate + Pyrophosphate + nicotinate β-D-ribonucleotide; enzyme: nicotinate phosphoribosyltransferase, Nicotinate phosphoribosyltransferase

## Proteins
Nicotinamidase; Probable nicotinate-nucleotide adenylyltransferase; Phosphopantetheine adenylyltransferase; Nicotinate phosphoribosyltransferase; Glutamine-dependent NAD(+) synthetase

## Genes in the diagram
PrebiDRAFT_1523, PrebiDRAFT_1925, nadD, coaD, PrebiDRAFT_0117, nadE

## Compounds and other labels in the diagram
Adenosine diphosphate; Adenosine monophosphate; Adenosine triphosphate; Ammonium; D-ribofuranose 5-phosphate 	; Hydrogen Ion; L-Glutamic acid; L-Glutamine; NAD; NADP; Niacinamide; Nicotinamide riboside; nicotinate β-D-ribonucleotide; Nicotinic acid; Nicotinic acid adenine dinucleotide; Phosphate; Phosphoribosyl pyrophosphate; Protein; Pyrophosphate; Water; β-nicotinamide D-ribonucleotide